CDP-diacylglycerol biosynthesis in Aquibium oceanicum

Class: Phospholipid metabolism. Proteins placed by automatic annotation (unreviewed entries).

Sub-pathway: CDP-diacylglycerol from sn-glycerol 3-phosphate
Step 3 of 3: phosphatidate cytidylyltransferase (EC 2.7.7.41). Genes: BSQ44_14755 (A0A1L3SSU3)
  a 1,2-diacyl-sn-glycero-3-phosphate + CTP + H(+) = a CDP-1,2-diacyl-sn-glycerol + diphosphate [RHEA:16229]
